Biosynthesis of enediyne antibiotics - Streptomyces phaeolivaceus
KEGG pathway sphv01059
Organism: Streptomyces phaeolivaceus (Prokaryotes > Bacteria > Actinomycetota > Streptomyces)
Projected from a reference pathway through KEGG orthologs, so not all of it need apply to this organism.
Class: Metabolism > Metabolism of terpenoids and polyketides

[Reactions]
- 2-Hydroxy-5-methyl-1-naphthoate => 2,7-Dihydroxy-5-methyl-1-naphthoate. 2-Hydroxy-5-methyl-1-naphthoate + 2 Reduced ferredoxin + 2 H+ + Oxygen <=> 2,7-Dihydroxy-5-methyl-1-naphthoate + 2 Oxidized ferredoxin + H2O (R10796, EC 1.14.15.31). Catalysed by 2-hydroxy-5-methyl-1-naphthoate 7-hydroxylase: F9278_38030.
- D-Mannose 1-phosphate <=> NDP-D-mannose (R11429). Catalysed by NDP-mannose synthase: F9278_03145.
- NDP-D-mannose <=> NDP-4-oxo-6-deoxy-D-mannose (R11430). Catalysed by NDP-hexose 4,6-dehydratase: F9278_03150.
- NDP-2-amino-4-oxo-2,6-dideoxy-D-galactose <=> NDP-2-amino-2,6-dideoxy-D-galactose (R11433). Catalysed by NDP-hexose 4-ketoreductase: F9278_03140, F9278_32960.

[Other genes on the map]
- F9278_32235: epoxide hydrolase [K21159]
